# RNA processing > RNA 3'-end processing > snRNA maturation > DSP snRNA processing complex > nuclease component CPSF73-I

Organism: Punica granatum
Source: MapMan bin assignment (PLAZA 5.0)

Genes assigned to this bin (1):
- PGR042G3798

Identifier: 16.3.2.1.5
Parent bin: RNA processing > RNA 3'-end processing > snRNA maturation > DSP snRNA processing complex
